Carbohydrate-active enzymes of one genome, by CAZy family (locus or protein name [GenBank protein]).
Glycoside Hydrolases (GH) in 61 proteins; GlycosylTransferases (GT) in 49 proteins; Polysaccharide Lyases (PL) in 1 proteins; Carbohydrate Esterases (CE) in 6 proteins; Carbohydrate-Binding Modules (CBM) in 11 proteins

GH1
  HHA33_09810 [QJF16808.1]
  HHA33_07700 [QJF16433.1]
  HHA33_02460 [QJF15463.1]
  HHA33_19775 [QJF18654.1]
  HHA33_19770 [QJF18653.1]
  HHA33_10595 (AscB) [QJF16958.1]
  HHA33_19650 [QJF18629.1]
  HHA33_06710 [QJF16251.1]
  HHA33_09575 [QJF16765.1]
  HHA33_07110 [QJF16326.1]
GH2
  HHA33_21980 [QJF19057.1]
  HHA33_16055 [QJF17966.1]
GH3
  HHA33_10630 (BglX) [QJF16965.1]
  HHA33_12265 (NagZ) [QJF19828.1]
GH4
  HHA33_08610 [QJF16592.1]
  HHA33_12785 [QJF17360.1]
  HHA33_02360 [QJF15444.1]
GH8
  HHA33_03320 [QJF15624.1]
  HHA33_06980 [QJF16301.1]
  HHA33_03360 (BcsZ) [QJF19742.1]
GH13
  HHA33_25165 (TreC) [QJF19624.1]
  HHA33_03055 [QJF15575.1]
  HHA33_11755 (AmyA) [QJF17171.1]
  HHA33_15545 (TreY) [QJF17871.1]
GH15
  HHA33_10525 [QJF16944.1]
GH19
  HHA33_08905 [QJF16646.1]
  HHA33_08040 [QJF16493.1]
GH23
  HHA33_08450 (MltF) [QJF16560.1]
  HHA33_06405 (MltC) [QJF16193.1]
  HHA33_24385 (SltY) [QJF19492.1]
  HHA33_17695 (EmtA) [QJF18265.1]
GH23+CBM50+CBM50
  HHA33_23245 (MltD) [QJF19283.1]
GH28
  HHA33_02715 [QJF15511.1]
GH31
  HHA33_12515 [QJF17311.1]
  HHA33_19620 [QJF18624.1]
GH32
  HHA33_06265 [QJF16167.1]
GH33
  HHA33_15915 [QJF17942.1]
GH37
  HHA33_17680 [QJF18262.1]
  HHA33_03435 (TreF) [QJF15646.1]
GH42
  HHA33_13760 [QJF17542.1]
GH43
  HHA33_23715 [QJF19958.1]
GH43+CBM91
  HHA33_24895 [QJF19582.1]
  HHA33_07595 [QJF16414.1]
GH53
  HHA33_13755 [QJF17541.1]
GH73
  HHA33_12125 (FlgJ) [QJF17235.1]
GH77
  HHA33_04105 (MalQ) [QJF19748.1]
GH102
  HHA33_07240 (MltA) [QJF16351.1]
GH103
  HHA33_07780 (MltB) [QJF16448.1]
GH105
  HHA33_18345 [QJF18384.1]
GH127
  HHA33_02960 [QJF19740.1]
GH186
  HHA33_11965 (MdoG) [QJF19826.1]
  HHA33_14780 [QJF17727.1]
GHnc
  HHA33_03060 [QJF15576.1]
  HHA33_26060 [QJF20070.1]
  HHA33_12215 (YceG) [QJF17253.1]
GT2
  HHA33_02785 [QJF15524.1]
  HHA33_07010 (BcsA) [QJF16307.1]
  HHA33_10945 (WcaE) [QJF17028.1]
  HHA33_10925 (WcaA) [QJF17024.1]
  HHA33_11065 [QJF17048.1]
  HHA33_02850 [QJF15536.1]
  HHA33_11970 (MdoH) [QJF17205.1]
  HHA33_13955 (WcaA) [QJF17576.1]
  HHA33_21210 (ArnC) [QJF18914.1]
  HHA33_03300 (BcsA) [QJF15620.1]
  HHA33_17445 [QJF18221.1]
  HHA33_11060 [QJF17047.1]
  HHA33_11030 [QJF17043.1]
  HHA33_03350 (BcsA) [QJF15630.1]
  HHA33_06875 [QJF16281.1]
  HHA33_02775 [QJF15522.1]
  HHA33_16675 [QJF18079.1]
GT4
  HHA33_10970 (WcaI) [QJF17033.1]
  HHA33_02795 [QJF15525.1]
  HHA33_11000 (WcaL) [QJF17038.1]
  HHA33_02790 [QJF19738.1]
GT5
  HHA33_04060 (GlgA) [QJF15766.1]
GT8
  HHA33_22640 [QJF19182.1]
GT9
  HHA33_02830 (RfaF) [QJF15532.1]
  HHA33_02810 [QJF15528.1]
  HHA33_02800 (RfaQ) [QJF15526.1]
  HHA33_02825 (RfaC) [QJF15531.1]
GT19
  HHA33_23405 (LpxB) [QJF19307.1]
GT20
  HHA33_18470 (OtsA) [QJF18408.1]
GT26
  HHA33_01215 (RffM) [QJF15235.1]
GT28
  HHA33_23815 (MurG) [QJF19384.1]
GT30
  HHA33_02780 (WaaA) [QJF15523.1]
GT35
  HHA33_04065 (GlgP) [QJF15767.1]
  HHA33_04100 (MalP) [QJF15774.1]
GT41
  HHA33_11780 [QJF17176.1]
GT51
  HHA33_04200 (MrcA) [QJF15793.1]
  HHA33_23555 (MrcB) [QJF19336.1]
  HHA33_08625 (PbpC) [QJF16595.1]
  HHA33_05070 (MtgA) [QJF15949.1]
GT56
  HHA33_01225 [QJF15237.1]
GT73
  HHA33_02820 [QJF15530.1]
GT83
  HHA33_21225 (ArnT) [QJF18917.1]
GT107+GT107
  HHA33_05870 [QJF19767.1]
GT119
  HHA33_23820 (FtsW) [QJF19385.1]
  HHA33_20465 (MrdB) [QJF18771.1]
GT120
  HHA33_01220 (WzyE) [QJF15236.1]
GT121
  HHA33_02815 [QJF15529.1]
GTnc
  HHA33_10935 (WcaC) [QJF17026.1]
  HHA33_05845 [QJF16091.1]
PL5
  HHA33_15190 [QJF17808.1]
CE4
  HHA33_23070 (PuuE) [QJF19253.1]
CE4+GH153
  HHA33_16680 (PgaB) [QJF18080.1]
CE8
  HHA33_19935 [QJF18684.1]
CE9
  HHA33_20300 (NagA) [QJF18746.1]
  HHA33_01535 (NagA) [QJF15290.1]
CE11
  HHA33_23785 (LpxC) [QJF19378.1]
CBM34+GH13
  HHA33_22360 (MalZ) [QJF19130.1]
CBM48+GH13
  HHA33_04050 (GlgX) [QJF15764.1]
  HHA33_15540 (TreZ) [QJF17870.1]
  HHA33_15550 (GlgX) [QJF17872.1]
  HHA33_04045 (GlgB) [QJF15763.1]
CBM50
  HHA33_18195 (MepM) [QJF18355.1]
  HHA33_07470 (NlpD) [QJF16396.1]
  HHA33_06800 [QJF16268.1]

Name of this entry: Phytobacter diazotrophicus UAEU22.